Pyruvate metabolism - Pontibacter sp. SGAir0037
KEGG pathway pont00620
Organism: Pontibacter sp. SGAir0037 (Prokaryotes > Bacteria > Bacteroidota > Pontibacter)
The steps and any description are KEGG's general ones. This genome's genes are matched to them by orthology.
Only part of this genome's gene assignments is listed here.
Class: Metabolism > Carbohydrate metabolism

[Reactions]
- Pyruvate + Thiamin diphosphate => 2-(alpha-Hydroxyethyl)thiamine diphosphate. Pyruvate + Thiamin diphosphate <=> 2-(alpha-Hydroxyethyl)thiamine diphosphate + CO2 (R00014, EC 1.2.4.1). Catalysed by pyruvate dehydrogenase E1 component subunit alpha: pdhA (C1N53_17825).
- 2-(alpha-Hydroxyethyl)thiamine diphosphate + Enzyme N6-(lipoyl)lysine <=> [Dihydrolipoyllysine-residue acetyltransferase] S-acetyldihydrolipoyllysine + Thiamin diphosphate (R03270, EC 1.2.4.1). Catalysed by pyruvate dehydrogenase E1 component subunit alpha: pdhA.
- Enzyme N6-(dihydrolipoyl)lysine <=> Enzyme N6-(lipoyl)lysine. Enzyme N6-(dihydrolipoyl)lysine + NAD+ <=> Enzyme N6-(lipoyl)lysine + NADH + H+ (R07618, EC 1.8.1.4). Catalysed by dihydrolipoyl dehydrogenase: lpdA (C1N53_11705), lpdA (C1N53_16795), lpdA (C1N53_22340).
- (S)-Malate <=> Pyruvate + CO2. (S)-Malate + NADP+ <=> Pyruvate + CO2 + NADPH + H+ (R00216, EC 1.1.1.40). Catalysed by malate dehydrogenase (oxaloacetate-decarboxylating)(NADP+): C1N53_19980.
- Oxaloacetate <=> (S)-Malate. (S)-Malate + NAD+ <=> Oxaloacetate + NADH + H+ (R00342, EC 1.1.1.37). Catalysed by malate dehydrogenase: mdh (C1N53_21035).
- Phosphoenolpyruvate => Pyruvate. ATP + Pyruvate <=> ADP + Phosphoenolpyruvate (R00200, EC 2.7.1.40). Catalysed by pyruvate kinase: pyk (C1N53_00125).
- Acetate <=> Acetyl adenylate. ATP + Acetate <=> Diphosphate + Acetyl adenylate (R00316, EC 6.2.1.1). Catalysed by acetyl-CoA synthetase: acs (C1N53_00095).
- Acetyl adenylate <=> Acetyl-CoA. Acetyl adenylate + CoA <=> AMP + Acetyl-CoA (R00236, EC 6.2.1.1). Catalysed by acetyl-CoA synthetase: acs.
- Acetyl-CoA => Acetoacetyl-CoA. 2 Acetyl-CoA <=> CoA + Acetoacetyl-CoA (R00238, EC 2.3.1.9). Catalysed by acetyl-CoA C-acetyltransferase: C1N53_03050.
- Acetyl-CoA => Malonyl-CoA. ATP + Acetyl-CoA + HCO3- <=> ADP + Orthophosphate + Malonyl-CoA (R00742, EC 6.4.1.2). Catalysed by acetyl-CoA carboxylase, biotin carboxylase subunit: accC (C1N53_05520), accC (C1N53_10020); acetyl-CoA carboxylase biotin carboxyl carrier protein: accB (C1N53_10015).
- Phosphoenolpyruvate => Pyruvate. Nucleoside triphosphate + Pyruvate <=> NDP + Phosphoenolpyruvate (R02320, EC 2.7.1.40). Catalysed by pyruvate kinase: pyk.
- (S)-Malate <=> Fumarate. (S)-Malate <=> Fumarate + H2O (R01082, EC 4.2.1.2). Catalysed by fumarate hydratase, class II: fumC (C1N53_17530).
